A KEGG organism pathway
Organism: Buttiauxella selenatireducens (Prokaryotes > Bacteria > Enterobacteria > Buttiauxella)
Projected from a reference pathway through KEGG orthologs, so not all of it need apply to this organism.
Only part of this genome's gene assignments is listed here.

[Reaction sequence 1]
1. L-Glutamate => gamma-L-Glutamyl-L-cysteine. ATP + L-Glutamate + L-Cysteine <=> ADP + Orthophosphate + gamma-L-Glutamyl-L-cysteine (R00894, EC 6.3.2.2). Catalysed by glutamate---cysteine ligase: gshA (RHD99_04625).
2. gamma-L-Glutamyl-L-cysteine => Glutathione. ATP + gamma-L-Glutamyl-L-cysteine + Glycine <=> ADP + Orthophosphate + Glutathione (R00497, EC 6.3.2.3). Catalysed by glutathione synthase: gshB (RHD99_03520).

[Further reactions]
* 5-Oxoproline => L-Glutamate. ATP + 5-Oxoproline + 2 H2O <=> ADP + Orthophosphate + L-Glutamate (R00251, EC 3.5.2.9). Catalysed by 5-oxoprolinase (ATP-hydrolysing) subunit B: pxpB (RHD99_06975).
* NADPH + Glutathione disulfide => NADP+ + Glutathione. 2 Glutathione + NADP+ <=> Glutathione disulfide + NADPH + H+ (R00115, EC 1.8.1.7). Catalysed by glutathione reductase (NADPH): gorA (RHD99_00385).
* Glutathione => Glutathione disulfide. Hydrogen peroxide + 2 Glutathione <=> Glutathione disulfide + 2 H2O (R00274, EC 1.11.1.9). Catalysed by glutathione peroxidase: RHD99_14320.
* Glutathione => Cys-Gly + L-Glutamate. Glutathione + H2O <=> Cys-Gly + L-Glutamate (R00494, EC 3.4.19.13). Catalysed by gamma-glutamyltranspeptidase / glutathione hydrolase: ggt (RHD99_00685).
* Cys-Gly => Glycine + L-Cysteine. Cys-Gly + H2O <=> L-Cysteine + Glycine (R00899, EC 3.4.11.2, 3.4.11.23, 3.4.13.-). Catalysed by aminopeptidase N: pepN (RHD99_16390); dipeptidase D: pepD (RHD99_19360); PepB aminopeptidase: pepB (RHD99_05790).
* Glutathione + L-Amino acid => (5-L-Glutamyl)-L-amino acid + Cys-Gly. Glutathione + L-Amino acid <=> Cys-Gly + (5-L-Glutamyl)-L-amino acid (R01262, EC 2.3.2.2). Catalysed by gamma-glutamyltranspeptidase / glutathione hydrolase: ggt.
* R-S-Glutathione => R-S-Cysteinylglycine + L-Glutamate. R-S-Glutathione + H2O <=> R-S-Cysteinylglycine + L-Glutamate (R03916, EC 2.3.2.2). Catalysed by gamma-glutamyltranspeptidase / glutathione hydrolase: ggt.
* R-S-Cysteinylglycine => S-Substituted L-cysteine + Glycine. R-S-Cysteinylglycine + H2O <=> S-Substituted L-cysteine + Glycine (R04951, EC 3.4.11.2, 3.4.11.23, 3.4.13.-). Catalysed by aminopeptidase N: pepN; dipeptidase D: pepD; PepB aminopeptidase: pepB.
* NADP+ => NADPH. Isocitrate + NADP+ <=> 2-Oxoglutarate + CO2 + NADPH + H+ (R00267, EC 1.1.1.42). Catalysed by isocitrate dehydrogenase: icd (RHD99_15070).
* NADP+ => NADPH. 6-Phospho-D-gluconate + NADP+ <=> D-Ribulose 5-phosphate + CO2 + NADPH + H+ (R01528, EC 1.1.1.44). Catalysed by 6-phosphogluconate dehydrogenase: gndA (RHD99_08095).
* NADP+ => NADPH. beta-D-Glucose 6-phosphate + NADP+ <=> D-Glucono-1,5-lactone 6-phosphate + NADPH + H+ (R02736, EC 1.1.1.363, 1.1.1.49). Catalysed by glucose-6-phosphate 1-dehydrogenase: zwf (RHD99_09900).

Name of this pathway: Glutathione metabolism - Buttiauxella selenatireducens
KEGG pathway bsel00480
Class: Metabolism > Metabolism of other amino acids

[Modules complete in this genome]
* Glutathione biosynthesis, glutamate => glutathione (M00118)
